Organism: Crocosphaera subtropica ATCC 51142, genome GCF_000017845.1 (Cyanobacteriota); 11 of 18 orthologous groups of one pathway present.

- GlpA, Glycerol-3-phosphate dehydrogenase (COG0578; EC 1.1.5.3): CCE_RS12360 (WP_009544700.1, 570 aa)
  a quinone + sn-glycerol 3-phosphate = dihydroxyacetone phosphate + a quinol
- GpsA, Glycerol-3-phosphate dehydrogenase (COG0240; EC 1.1.1.94): CCE_RS22395 (WP_009543202.1, 315 aa)
  (1) sn-glycerol 3-phosphate + NAD(+) = dihydroxyacetone phosphate + NADH + H(+). (2) sn-glycerol 3-phosphate + NADP(+) = dihydroxyacetone phosphate + NADPH + H(+)
- GldA, Glycerol dehydrogenase (COG0371; EC 1.1.1.6): CCE_RS06180 (WP_009544131.1, 374 aa)
  glycerol + NAD(+) = dihydroxyacetone + NADH + H(+)
- LldD, Isopentenyl-diphosphate delta-isomerase (COG1304; EC 5.3.3.2): CCE_RS05700 (WP_009544031.1, 354 aa), CCE_RS08120 (WP_009545535.1, 360 aa)
  isopentenyl diphosphate = dimethylallyl diphosphate
- Dxr, 1-deoxy-D-xylulose 5-phosphate reductoisomerase (COG0743; EC 1.1.1.267): CCE_RS10075 (WP_009546877.1, 398 aa)
  2-C-methyl-D-erythritol 4-phosphate + NADP(+) = 1-deoxy-D-xylulose 5-phosphate + NADPH + H(+)
- IspA, Geranylgeranyl pyrophosphate synthase (COG0142; EC 2.5.1.10): CCE_RS04170 (WP_009546110.1, 309 aa), CCE_RS11660 (WP_009544842.1, 323 aa)
  isopentenyl diphosphate + (2E)-geranyl diphosphate = (2E,6E)-farnesyl diphosphate + diphosphate
- IspD, 2-C-methyl-D-erythritol 4-phosphate cytidylyltransferase (COG1211; EC 2.7.7.60): CCE_RS04580 (WP_009547138.1, 228 aa)
  2-C-methyl-D-erythritol 4-phosphate + CTP + H(+) = 4-CDP-2-C-methyl-D-erythritol + diphosphate
- IspE, 4-diphosphocytidyl-2-C-methyl-D-erythritol 2-phosphate synthase (COG1947; EC 2.7.1.148): CCE_RS06215 (WP_024750255.1, 313 aa)
  4-CDP-2-C-methyl-D-erythritol + ATP = 4-CDP-2-C-methyl-D-erythritol 2-phosphate + ADP + H(+)
- IspF, 2-C-methyl-D-erythritol 2,4-cyclodiphosphate synthase (COG0245; EC 4.6.1.12): CCE_RS02285 (WP_009546560.1, 159 aa)
  4-CDP-2-C-methyl-D-erythritol 2-phosphate = 2-C-methyl-D-erythritol 2,4-cyclic diphosphate + CMP
- IspG, 4-hydroxy-3-methylbut-2-enyl diphosphate synthase IspG/GcpE (COG0821; EC 1.17.7.1;EC 1.17.7.3): CCE_RS10945 (WP_009544989.1, 404 aa)
  (2E)-4-hydroxy-3-methylbut-2-enyl diphosphate + 2 oxidized [2Fe-2S]-[ferredoxin] + H2O = 2-C-methyl-D-erythritol 2,4-cyclic diphosphate + 2 reduced [2Fe-2S]-[ferredoxin] + H(+); (2E)-4-hydroxy-3-methylbut-2-enyl diphosphate + oxidized [flavodoxin] + H2O + 2 H(+) = 2-C-methyl-D-erythritol 2,4-cyclic diphosphate + reduced [flavodoxin]
- IspH, 4-Hydroxy-3-methylbut-2-enyl diphosphate reductase IspH (COG0761; EC 1.17.7.4): CCE_RS05265 (WP_009543942.1, 402 aa)
  (1) isopentenyl diphosphate + 2 oxidized [2Fe-2S]-[ferredoxin] + H2O = (2E)-4-hydroxy-3-methylbut-2-enyl diphosphate + 2 reduced [2Fe-2S]-[ferredoxin] + 2 H(+). (2) dimethylallyl diphosphate + 2 oxidized [2Fe-2S]-[ferredoxin] + H2O = (2E)-4-hydroxy-3-methylbut-2-enyl diphosphate + 2 reduced [2Fe-2S]-[ferredoxin] + 2 H(+)
Not found in this genome: DAK1 (COG2376), PksG (COG3425), HMG1 (COG1257), ERG12 (COG1577), ERG8 (COG3890), MVD1 (COG3407), Idi (COG1443)

Pathway or system: Isoprenoid biosynthesis.
